Sec pathway in Longicatena caecimuris 3BBH23

Genome GCF_018406465.1 (Erysipelotrichia); 7 of 9 orthologous groups present.

- SecA, Preprotein translocase subunit SecA (COG0653): KJS44_RS13525 (WP_008690519.1, 781 aa)
- SecE, Preprotein translocase subunit SecE (COG0690): KJS44_RS13180 (WP_008690621.1, 58 aa)
- SecG, Protein translocase subunit SecG (COG1314): KJS44_RS13155 (WP_008690627.1, 76 aa)
- SecY, Preprotein translocase subunit SecY (COG0201): KJS44_RS01655 (WP_008690076.1, 429 aa)
- Srp, Signal recognition particle GTPase Srp/Ffh (COG0541): KJS44_RS06655 (WP_008688675.1, 467 aa)
- FtsY, Signal recognition particle GTPase FtsY (COG0552): KJS44_RS06540 (WP_008688709.1, 322 aa)
- YidC, Membrane protein insertase Oxa1/YidC/SpoIIIJ (COG0706): KJS44_RS14450 (WP_008690246.1, 329 aa)
Not found in this genome: SecB (COG1952), Oxa1 (COG1422)
